MapMan bin: Protein homeostasis > ubiquitin-proteasome system > ubiquitin-fold protein conjugation > Cullin-based ubiquitylation complexes > CUL3-BTB E3 ubiquitin ligase complexes > BTB/POZ substrate adaptor activities > substate adaptor (FBL)
Species: Capsicum annuum
Database: MapMan bin assignment (PLAZA 5.0)
Identifier: 19.2.2.8.2.2.3
Parent bin: Protein homeostasis > ubiquitin-proteasome system > ubiquitin-fold protein conjugation > Cullin-based ubiquitylation complexes > CUL3-BTB E3 ubiquitin ligase complexes > BTB/POZ substrate adaptor activities

Genes assigned to this bin (1):
- CAN.G1099.9
